Organism: Streptomyces spongiae. Proteins placed by automatic annotation (unreviewed entries).

Other members. Genes: efp (FNH08_49605, A0A5N8Y000)

Pathway: polypeptide chain elongation (protein biosynthesis) in Streptomyces spongiae.
